Organism: Rattus norvegicus (translated from human by orthology)

Regulation collected from pathway and interaction resources:
Phosphorylation at Ser1076 by Camk2g [SIGNOR; PMID 8798667]

Target: Adcy3
Identifier: P21932
Protein name: Adenylate cyclase type 3